EMBL GEMs Maricaulis salignorans DSM 16077: Glutamate metabolism
Organism: Maricaulis salignorans DSM 16077
6 reactions and 7 genes.
The model file names no subsystems; reactions are grouped by the subsystem or pathway that their identifiers have in BiGG, VMH, KEGG or MetaCyc, so a group may be only a fragment of its pathway.

1. Glutamine synthetase (GLNS), EC 6.3.1.2
   ATP + L-Glutamate + Ammonium -> ADP + L-Glutamine + H+ + Phosphate  (cytosol)
   Genes: WP_091771881.1

2. Glutaminase (GLUN), EC 6.3.5.5
   L-Glutamine + H2O -> L-Glutamate + Ammonium  (cytosol)
   Genes: WP_091766735.1 or WP_091768740.1

3. Glutamate Decarboxylase (GLUDC), EC 4.1.1.15
   L-Glutamate + H+ -> 4-Aminobutanoate + CO2  (cytosol)

4. Glutamate dehydrogenase  NAD (GLUDxi), EC 1.4.1.4
   L-Glutamate + H2O + NAD+ -> 2-Oxoglutarate + H+ + NADH + Ammonium  (cytosol)
   Genes: WP_091768774.1

5. Glutamate synthase  NADH2 (GLUSx), EC 1.4.1.14
   2-Oxoglutarate + L-Glutamine + H+ + NADH -> 2 L-Glutamate + NAD+  (cytosol)
   Genes: WP_091766617.1 and WP_091771799.1

6. Glutamate synthase (NADPH) (GLUSy), EC 1.4.1.13
   2-Oxoglutarate + L-Glutamine + H+ + NADPH -> 2 L-Glutamate + NADP+  (cytosol)
   Genes: (WP_091766617.1 and WP_091771799.1) or (WP_091771798.1 and WP_091771799.1)

Genes: WP_091771881.1, WP_091768774.1, WP_091766735.1, WP_091768740.1, WP_091766617.1, WP_091771799.1, WP_091771798.1